Organism: Zea mays
Source: MapMan bin assignment (PLAZA 5.0)

Genes assigned to this bin (22):
- LOC103633577 (WUSCHEL-related homeobox 11)
- LOC103630735 (uncharacterized LOC103630735)
- LOC103634590 (WUSCHEL-related homeobox 6)
- LOC100037786 (WUS1 protein)
- Zm00001eb180280
- LOC100127511 (uncharacterized LOC100127511)
- LOC103651382 (uncharacterized LOC103651382)
- LOC542051 (narrow sheath 1)
- LOC103636156 (WUSCHEL-related homeobox 7-like)
- LOC100280846 (WUSCHEL-related homeobox 11)
- LOC101027107 (homeobox domain containing protein)
- LOC103650992 (WUSCHEL-related homeobox 9-like)
- Zm00001eb150330
- LOC100037787 (WUS2 protein)
- Zm00001eb355310
- LOC103636513 (WUSCHEL-related homeobox 5)
- Zm00001eb429640
- Zm00001eb197430
- Zm00001eb280440
- LOC732764 (WUSCHEL-related homeobox 9)
- LOC103642126 (WUSCHEL-related homeobox 4-like)
- LOC103636556 (WUSCHEL-related homeobox 8-like)

MapMan bin: RNA biosynthesis > transcriptional regulation > Homeobox  transcription factor superfamily > transcription factor (WOX)
Identifier: 15.5.3.6
Parent bin: RNA biosynthesis > transcriptional regulation > Homeobox  transcription factor superfamily
